Fatty acid biosynthesis in Thiomicrospira cyclica ALM1

Class: Lipid metabolism. Proteins placed by automatic annotation (unreviewed entries).

Member: enoyl-[acyl-carrier-protein] reductase (NADH) (EC 1.3.1.9). Genes: Thicy_0857 (F6DCP3)
  a 2,3-saturated acyl-[ACP] + NAD(+) = a (2E)-enoyl-[ACP] + NADH + H(+) [RHEA:10240]
Member: beta-ketoacyl-[acyl-carrier-protein] synthase III (EC 2.3.1.180). Genes: fabH (Thicy_1145, F6D8R1)
  malonyl-[ACP] + acetyl-CoA + H(+) = 3-oxobutanoyl-[ACP] + CO2 + CoA [RHEA:12080]
Member: 3-hydroxyacyl-[acyl-carrier-protein] dehydratase (EC 4.2.1.59); trans-2-decenoyl-[acyl-carrier-protein] isomerase (EC 5.3.3.14). Genes: fabA (Thicy_0265, F6DA04)
  a (3R)-hydroxyacyl-[ACP] = a (2E)-enoyl-[ACP] + H2O [RHEA:13097]
  (3R)-hydroxydecanoyl-[ACP] = (2E)-decenoyl-[ACP] + H2O [RHEA:41860]
  (2E)-decenoyl-[ACP] = (3Z)-decenoyl-[ACP] [RHEA:23568]
Member: 3-oxoacyl-[acyl-carrier-protein] reductase (EC 1.1.1.100). Genes: Thicy_1143 (F6D8Q9)
  a (3R)-hydroxyacyl-[ACP] + NADP(+) = a 3-oxoacyl-[ACP] + NADPH + H(+) [RHEA:17397]
Member: beta-ketoacyl-[acyl-carrier-protein] synthase I (EC 2.3.1.41). Genes: Thicy_0266 (F6DA05)
  a fatty acyl-[ACP] + malonyl-[ACP] + H(+) = a 3-oxoacyl-[ACP] + holo-[ACP] + CO2 [RHEA:22836]
  (3Z)-decenoyl-[ACP] + malonyl-[ACP] + H(+) = 3-oxo-(5Z)-dodecenoyl-[ACP] + holo-[ACP] + CO2 [RHEA:54940]
Member: beta-ketoacyl-[acyl-carrier-protein] synthase I (EC 2.3.1.41); beta-ketoacyl-[acyl-carrier-protein] synthase II (EC 2.3.1.179). Genes: Thicy_1141 (F6D8Q7)
  a fatty acyl-[ACP] + malonyl-[ACP] + H(+) = a 3-oxoacyl-[ACP] + holo-[ACP] + CO2 [RHEA:22836]
  (9Z)-hexadecenoyl-[ACP] + malonyl-[ACP] + H(+) = 3-oxo-(11Z)-octadecenoyl-[ACP] + holo-[ACP] + CO2 [RHEA:55040]
Other members. Genes: acpP (Thicy_1142, F6D8Q8), Thicy_0396 (F6DAS7)
